Ubiquinone biosynthesis in Gossypium darwinii

Class: Cofactor biosynthesis. Proteins placed by automatic annotation (unreviewed entries).

Member: 2-methoxy-6-polyprenyl-1,4-benzoquinol methylase (EC 2.1.1.201). Genes: COQ5 (ES288_D08G026400v1, A0A5D2BJZ0), COQ5 (ES288_A08G025400v1, A0A5D2FEW7)
  a 2-methoxy-6-(all-trans-polyprenyl)benzene-1,4-diol + S-adenosyl-L-methionine = a 5-methoxy-2-methyl-3-(all-trans-polyprenyl)benzene-1,4-diol + S-adenosyl-L-homocysteine + H(+) [RHEA:28286]
Member: 3-demethylubiquinol 3-O-methyltransferase (EC 2.1.1.64); polyprenyldihydroxybenzoate methyltransferase (EC 2.1.1.114). Genes: COQ3 (ES288_D01G214100v1, A0A5D2DSD7), COQ3 (ES288_A01G201200v1, A0A5D2HNE6)
  a 3-demethylubiquinol + S-adenosyl-L-methionine = a ubiquinol + S-adenosyl-L-homocysteine + H(+) [RHEA:44380]
  a 3-demethylubiquinone + S-adenosyl-L-methionine = a ubiquinone + S-adenosyl-L-homocysteine [RHEA:81215]
  a 3,4-dihydroxy-5-(all-trans-polyprenyl)benzoate + S-adenosyl-L-methionine = a 4-hydroxy-3-methoxy-5-(all-trans-polyprenyl)benzoate + S-adenosyl-L-homocysteine + H(+) [RHEA:44452]
Member: 4-hydroxybenzoate polyprenyltransferase (EC 2.5.1.39). Genes: ES288_D12G162900v1 (A0A5D2AC33), ES288_D12G167200v1 (A0A5D2AC74), ES288_A12G159200v1 (A0A5D2EA75), ES288_A12G155300v1 (A0A5D2EAH6)
  an all-trans-polyprenyl diphosphate + 4-hydroxybenzoate = a 4-hydroxy-3-(all-trans-polyprenyl)benzoate + diphosphate [RHEA:44504]
Member: 4-hydroxy-3-methoxy-5-polyprenylbenzoate decarboxylase (EC 4.1.1.130). Genes: ES288_D02G159800v1 (A0A5D2DDI7), ES288_A03G129700v1 (A0A5D2H4J1)
  a 4-hydroxy-3-methoxy-5-(all-trans-polyprenyl)benzoate + H(+) = a 2-methoxy-6-(all-trans-polyprenyl)phenol + CO2 [RHEA:81179]
Member: 2-methoxy-6-polyprenylphenol 4-hydroxylase (EC 1.14.15.46); 4-hydroxy-3-polyprenylbenzoate 5-hydroxylase (EC 1.14.15.45). Genes: COQ6 (ES288_D09G237300v1, A0A5D2BH58)
  a 2-methoxy-6-(all-trans-polyprenyl)phenol + 2 reduced [2Fe-2S]-[ferredoxin] + O2 + 2 H(+) = a 2-methoxy-6-(all-trans-polyprenyl)benzene-1,4-diol + 2 oxidized [2Fe-2S]-[ferredoxin] + H2O [RHEA:81183]
  a 4-hydroxy-3-(all-trans-polyprenyl)benzoate + 2 reduced [2Fe-2S]-[ferredoxin] + O2 + 2 H(+) = a 3,4-dihydroxy-5-(all-trans-polyprenyl)benzoate + 2 oxidized [2Fe-2S]-[ferredoxin] + H2O [RHEA:81195]
Member: 4-hydroxy-3-polyprenylbenzoate 5-hydroxylase (EC 1.14.15.45); 2-methoxy-6-polyprenylphenol 4-hydroxylase (EC 1.14.15.46). Genes: COQ6 (ES288_A09G237900v1, A0A5D2FC33)
  a 4-hydroxy-3-(all-trans-polyprenyl)benzoate + 2 reduced [2Fe-2S]-[ferredoxin] + O2 + 2 H(+) = a 3,4-dihydroxy-5-(all-trans-polyprenyl)benzoate + 2 oxidized [2Fe-2S]-[ferredoxin] + H2O [RHEA:81195]
  a 2-methoxy-6-(all-trans-polyprenyl)phenol + 2 reduced [2Fe-2S]-[ferredoxin] + O2 + 2 H(+) = a 2-methoxy-6-(all-trans-polyprenyl)benzene-1,4-diol + 2 oxidized [2Fe-2S]-[ferredoxin] + H2O [RHEA:81183]
Other members. Genes: ES288_D08G306700v1 (A0A5D2BST3), ES288_D06G096300v1 (A0A5D2C4U2), ES288_A08G291400v1 (A0A5D2FPU8), ES288_A06G095300v1 (A0A5D2G6V6)
